Glycolysis/gluconeogenesis in Yersinia kristensenii Y231
Subsystem of AGORA2 Yersinia kristensenii Y231, a genome-scale metabolic model of Yersinia kristensenii Y231, version 2.01. It holds 30 reactions and 33 genes.

1. 6-phospho-beta-glucosidase (6PHBG), EC 3.2.1.86
   H2O + Salicin 6-phosphate → 2-(Hydroxymethyl)phenol + D-Glucose 6-phosphate  (cytosol)
   Genes: Yersinia_kristensenii_Y231__.RAST.CDS.4094
   MetaNetX MNXR68225

2. alpha-D-Glucose 6-phosphate ketol-isomerase (G6PI), EC 5.3.1.9
   D-Glucose 6-phosphate ⇌ beta-D-glucose 6-phosphate  (cytosol)
   Genes: Yersinia_kristensenii_Y231__.RAST.CDS.2975
   MetaNetX MNXR69084

3. beta-D-Glucose 6-phosphate ketol-isomerase (G6PI3), EC 5.3.1.9
   beta-D-glucose 6-phosphate ⇌ D-Fructose 6-phosphate  (cytosol)
   Genes: Yersinia_kristensenii_Y231__.RAST.CDS.2975
   MetaNetX MNXR82946

4. Phosphofructokinase (PFK), EC 2.7.1.11
   ATP + D-Fructose 6-phosphate → ADP + D-Fructose 1,6-bisphosphate + H+  (cytosol)
   Genes: Yersinia_kristensenii_Y231__.RAST.CDS.2749
   MetaNetX MNXR102507

5. Fructose-Bisphosphate Aldolase (FBA), EC 4.1.2.13
   D-Fructose 1,6-bisphosphate ⇌ Dihydroxyacetone phosphate + Glyceraldehyde 3-phosphate  (cytosol)
   Genes: Yersinia_kristensenii_Y231__.RAST.CDS.3488
   Rhea 14732; KEGG R01068; MetaNetX MNXR99459

6. Triose-Phosphate Isomerase (TPI), EC 5.3.1.1
   Dihydroxyacetone phosphate ⇌ Glyceraldehyde 3-phosphate  (cytosol)
   Genes: Yersinia_kristensenii_Y231__.RAST.CDS.2437 or Yersinia_kristensenii_Y231__.RAST.CDS.2752
   KEGG R01015; MetaNetX MNXR104918

7. Glyceraldehyde-3-Phosphate Dehydrogenase (GAPD), EC 1.2.1.12, 1.2.1.59
   Glyceraldehyde 3-phosphate + NAD+ + phosphate ⇌ 3-Phospho-D-glyceroyl phosphate + H+ + NADH  (cytosol)
   Genes: Yersinia_kristensenii_Y231__.RAST.CDS.611 or Yersinia_kristensenii_Y231__.RAST.CDS.136
   Rhea 10303; KEGG R01061; MetaNetX MNXR100040

8. Acylphosphatase (ACYP), EC 3.6.1.7
   3-Phospho-D-glyceroyl phosphate + H2O → 3-Phospho-D-glycerate + H+ + phosphate  (cytosol)
   Genes: Yersinia_kristensenii_Y231__.RAST.CDS.25
   KEGG R01515; MetaNetX MNXR95410

9. Phosphoglycerate Kinase (PGK), EC 2.7.2.3
   3-Phospho-D-glycerate + ATP ⇌ 3-Phospho-D-glyceroyl phosphate + ADP  (cytosol)
   Genes: Yersinia_kristensenii_Y231__.RAST.CDS.3487
   Rhea 14804; KEGG R01512; MetaNetX MNXR102538

10. Phosphoglycerate Mutase (PGM), EC 5.4.2.1, 5.4.2.11, 5.4.2.12
   D-Glycerate 2-phosphate ⇌ 3-Phospho-D-glycerate  (cytosol)
   Genes: (Yersinia_kristensenii_Y231__.RAST.CDS.1182 or Yersinia_kristensenii_Y231__.RAST.CDS.1921) or Yersinia_kristensenii_Y231__.RAST.CDS.2736
   Rhea 15904; KEGG R01518; MetaNetX MNXR102547

11. Fructose-Bisphosphatase (FBP), EC 3.1.3.11
   D-Fructose 1,6-bisphosphate + H2O → D-Fructose 6-phosphate + phosphate  (cytosol)
   Genes: Yersinia_kristensenii_Y231__.RAST.CDS.2757 or Yersinia_kristensenii_Y231__.RAST.CDS.2075
   MetaNetX MNXR99465

12. Glucose-6-Phosphate Isomerase (PGI), EC 5.3.1.9
   D-Glucose 6-phosphate ⇌ D-Fructose 6-phosphate  (cytosol)
   Genes: Yersinia_kristensenii_Y231__.RAST.CDS.2975
   MetaNetX MNXR102535

13. Phosphoglucomutase (PGMT), EC 5.4.2.2, 5.4.2.5, 5.4.2.8
   D-Glucose 1-phosphate ⇌ D-Glucose 6-phosphate  (cytosol)
   Genes: Yersinia_kristensenii_Y231__.RAST.CDS.1227
   KEGG R08639; MetaNetX MNXR102548

14. Salicin 6 phosphate glucohydrolase (6PHBG2), EC 3.2.1.86
   H2O + Salicin 6-phosphate → 2-(Hydroxymethyl)phenol + beta-D-glucose 6-phosphate  (cytosol)
   Genes: Yersinia_kristensenii_Y231__.RAST.CDS.1291 or Yersinia_kristensenii_Y231__.RAST.CDS.4094
   MetaNetX MNXR54928

15. Arbutin 6-phosphate glucohydrolase (AB6PGH), EC 3.2.1.86
   Arbutin 6-phosphate + H2O → D-Glucose 6-phosphate + Hydroquinone  (cytosol)
   Genes: Yersinia_kristensenii_Y231__.RAST.CDS.4094
   MetaNetX MNXR80352

16. Arbutin 6-phosphate glucohydrolase (AB6PGH2), EC 3.2.1.86
   Arbutin 6-phosphate + H2O → beta-D-glucose 6-phosphate + Hydroquinone  (cytosol)
   Genes: Yersinia_kristensenii_Y231__.RAST.CDS.1291 or Yersinia_kristensenii_Y231__.RAST.CDS.4094
   MetaNetX MNXR79708

17. Acetyl Coenzyme A Synthetase (ACS), EC 6.2.1.1
   Acetate + ATP + CoA → Acetyl-CoA + AMP + Diphosphate  (cytosol)
   Genes: Yersinia_kristensenii_Y231__.RAST.CDS.2276
   Rhea 23179; KEGG R00235; MetaNetX MNXR95413

18. pyruvate dehydrogenase (dihydrolipoamide) reversible (PDHbr), EC 2.3.1.12
   S-Acetyldihydrolipoamide + CoA ⇌ Acetyl-CoA + dihydrolipoamide  (cytosol)
   Genes: Yersinia_kristensenii_Y231__.RAST.CDS.1818
   MetaNetX MNXR55828

19. pyruvate dehydrogenase (dihydrolipoamide dehydrogenase) (PDHc), EC 1.8.1.4
   dihydrolipoamide + NAD+ → H+ + lipoamide + NADH  (cytosol)
   Genes: Yersinia_kristensenii_Y231__.RAST.CDS.2786 or Yersinia_kristensenii_Y231__.RAST.CDS.1817
   MetaNetX MNXR55548

20. alcohol dehydrogenase (ethanol) (ALCD2x), EC 1.1.1.1, 1.1.1.71
   Ethanol + NAD+ ⇌ Acetaldehyde + H+ + NADH  (cytosol)
   Genes: Yersinia_kristensenii_Y231__.RAST.CDS.3132 or Yersinia_kristensenii_Y231__.RAST.CDS.586 or Yersinia_kristensenii_Y231__.RAST.CDS.1987
   Rhea 25293; KEGG R00754; MetaNetX MNXR95725

21. 6-phospho-beta-glucosidase (BGLA1), EC 3.2.1.86
   6-Phospho-beta-D-glucosyl-(1,4)-D-glucose + H2O → D-Glucose 6-phosphate + D-glucose  (cytosol)
   Genes: Yersinia_kristensenii_Y231__.RAST.CDS.4094
   MetaNetX MNXR93692

22. aldose 1-epimerase (glucose), reversible (GALM1r), EC 5.1.3.3
   beta D-glucose ⇌ D-glucose  (cytosol)
   Genes: Yersinia_kristensenii_Y231__.RAST.CDS.1180
   MetaNetX MNXR93728

23. Hexokinase (D-Glucose:ATP) (HEX1), EC 2.7.1.1, 2.7.1.2
   ATP + D-glucose → ADP + D-Glucose 6-phosphate + H+  (cytosol)
   Genes: Yersinia_kristensenii_Y231__.RAST.CDS.1327
   Rhea 17828; KEGG R00299; MetaNetX MNXR100612

24. Enolase (ENO), EC 4.2.1.11
   D-Glycerate 2-phosphate ⇌ H2O + Phosphoenolpyruvate  (cytosol)
   Genes: Yersinia_kristensenii_Y231__.RAST.CDS.1765
   Rhea 10167; KEGG R00658; MetaNetX MNXR97932

25. Pyruvate Kinase (PYK), EC 2.7.1.40
   ADP + H+ + Phosphoenolpyruvate → ATP + Pyruvate  (cytosol)
   Genes: Yersinia_kristensenii_Y231__.RAST.CDS.315 or Yersinia_kristensenii_Y231__.RAST.CDS.652
   Rhea 18160; KEGG R00200; MetaNetX MNXR103371

26. phosphoenolpyruvate synthase (PPS), EC 2.7.9.2
   ATP + H2O + Pyruvate → AMP + 2 H+ + Phosphoenolpyruvate + phosphate  (cytosol)
   Genes: Yersinia_kristensenii_Y231__.RAST.CDS.302
   MetaNetX MNXR4414

27. fructose-1-phosphate kinase (FRUK), EC 2.7.1.56
   ATP + D-Fructose 1-phosphate → ADP + D-Fructose 1,6-bisphosphate + H+  (cytosol)
   Genes: unknown gene and Yersinia_kristensenii_Y231__.RAST.CDS.4127
   MetaNetX MNXR2301

28. glucose-1-phosphate adenylyltransferase (GLGC), EC 2.7.7.27
   ATP + D-Glucose 1-phosphate + H+ → ADP alpha-D-glucoside(2-) + Diphosphate  (cytosol)
   Genes: (Yersinia_kristensenii_Y231__.RAST.CDS.878 or Yersinia_kristensenii_Y231__.RAST.CDS.2417) and unknown gene
   MetaNetX MNXR33815

29. ATPD-glucose 6-phosphotransferase (HEXb), EC 2.7.1.1
   ATP + beta D-glucose → ADP + beta-D-glucose 6-phosphate + H+  (cytosol)
   Genes: Yersinia_kristensenii_Y231__.RAST.CDS.1327
   MetaNetX MNXR5673

30. Phosphofructokinase (PFK_2), EC 2.7.1.11
   ATP + D-Tagatose 6-phosphate → ADP + H+ + D-Tagatose 1,6-biphosphate  (cytosol)
   Genes: (Yersinia_kristensenii_Y231__.RAST.CDS.4127 and unknown gene) or Yersinia_kristensenii_Y231__.RAST.CDS.2749
   MetaNetX MNXR4173

Genes: Yersinia_kristensenii_Y231__.RAST.CDS.4094, Yersinia_kristensenii_Y231__.RAST.CDS.1291, Yersinia_kristensenii_Y231__.RAST.CDS.2276, Yersinia_kristensenii_Y231__.RAST.CDS.25, Yersinia_kristensenii_Y231__.RAST.CDS.3132, Yersinia_kristensenii_Y231__.RAST.CDS.586, Yersinia_kristensenii_Y231__.RAST.CDS.1987, Yersinia_kristensenii_Y231__.RAST.CDS.1765, Yersinia_kristensenii_Y231__.RAST.CDS.3488, Yersinia_kristensenii_Y231__.RAST.CDS.2757, Yersinia_kristensenii_Y231__.RAST.CDS.2075, Yersinia_kristensenii_Y231__.RAST.CDS.4127, Yersinia_kristensenii_Y231__.RAST.CDS.2975, Yersinia_kristensenii_Y231__.RAST.CDS.1180, Yersinia_kristensenii_Y231__.RAST.CDS.611, Yersinia_kristensenii_Y231__.RAST.CDS.136, Yersinia_kristensenii_Y231__.RAST.CDS.878, Yersinia_kristensenii_Y231__.RAST.CDS.2417, Yersinia_kristensenii_Y231__.RAST.CDS.1327, Yersinia_kristensenii_Y231__.RAST.CDS.1818, Yersinia_kristensenii_Y231__.RAST.CDS.2786, Yersinia_kristensenii_Y231__.RAST.CDS.1817, Yersinia_kristensenii_Y231__.RAST.CDS.2749, Yersinia_kristensenii_Y231__.RAST.CDS.3487, Yersinia_kristensenii_Y231__.RAST.CDS.1182, Yersinia_kristensenii_Y231__.RAST.CDS.1921, Yersinia_kristensenii_Y231__.RAST.CDS.2736, Yersinia_kristensenii_Y231__.RAST.CDS.1227, Yersinia_kristensenii_Y231__.RAST.CDS.302, Yersinia_kristensenii_Y231__.RAST.CDS.315, Yersinia_kristensenii_Y231__.RAST.CDS.652, Yersinia_kristensenii_Y231__.RAST.CDS.2437, Yersinia_kristensenii_Y231__.RAST.CDS.2752